# Protein biosynthesis > organelle machinery > plastidial ribosome biogenesis > large ribosomal subunit proteome > component uL11c

Organism: Glycine max
Source: MapMan bin assignment (MapMan store resource 533)

Genes assigned to this bin (2):
- glyma.13g000900
- LOC100306424 (uncharacterized LOC100306424)

Identifier: 17.6.2.2.9
Parent bin: Protein biosynthesis > organelle machinery > plastidial ribosome biogenesis > large ribosomal subunit proteome
